RNA biosynthesis > RNA polymerase II-dependent transcription > transcription co-activation > TFIId complex > component TAF8
Saccharum spontaneum, MapMan bin assignment (PLAZA 5.0)

Identifier: 15.3.4.2.6
Parent bin: RNA biosynthesis > RNA polymerase II-dependent transcription > transcription co-activation > TFIId complex

Genes assigned to this bin (2):
- Sspon.07G0020630-1A
- Sspon.07G0020630-2D
